Nicotinate and nicotinamide metabolism - Yersinia rohdei
KEGG pathway yro00760
Organism: Yersinia rohdei (Prokaryotes > Bacteria > Enterobacteria > Yersinia)
The steps and any description are KEGG's general ones. This genome's genes are matched to them by orthology.
Class: Metabolism > Metabolism of cofactors and vitamins

NAD biosynthesis, aspartate => quinolinate => NAD (module M00115, complete in this genome)
Step 1: L-Aspartate => Iminoaspartate. L-Aspartate + Oxygen <=> Iminoaspartate + Hydrogen peroxide (R00481, EC 1.4.3.16). Catalysed by L-aspartate oxidase: nadB (CH64_1519). Alternatively: L-Aspartate + NAD+ <=> Iminoaspartate + NADH + H+ (R07410, EC 1.4.1.21). Catalysed by aspartate dehydrogenase: CH64_1868. Alternatively: L-Aspartate + NADP+ <=> Iminoaspartate + NADPH + H+ (R07407, EC 1.4.1.21). Catalysed by aspartate dehydrogenase: CH64_1868.
Step 2: Iminoaspartate => Quinolinate. Quinolinate + 2 H2O + Orthophosphate <=> Iminoaspartate + Glycerone phosphate (R04292, EC 2.5.1.72). Catalysed by quinolinate synthase: nadA (CH64_3806).
Step 3: Quinolinate => Nicotinate D-ribonucleotide. Nicotinate D-ribonucleotide + Diphosphate + CO2 <=> Quinolinate + 5-Phospho-alpha-D-ribose 1-diphosphate (R03348, EC 2.4.2.19). Catalysed by nicotinate-nucleotide pyrophosphorylase (carboxylating): nadC (CH64_3309).
Step 4: Nicotinate D-ribonucleotide <=> Deamino-NAD+. ATP + Nicotinate D-ribonucleotide <=> Diphosphate + Deamino-NAD+ (R03005, EC 2.7.7.1, 2.7.7.18). Catalysed by nicotinate-nucleotide adenylyltransferase: nadD (CH64_3720); HTH-type transcriptional regulator, transcriptional repressor of NAD biosynthesis genes: nadR (CH64_3205).
Step 5: Deamino-NAD+ => NAD+. ATP + Deamino-NAD+ + L-Glutamine + H2O <=> AMP + Diphosphate + NAD+ + L-Glutamate (R00257, EC 6.3.5.1). Catalysed by NAD+ synthase (glutamine-hydrolysing): nadE (CH64_1494).

Further reactions
Succinate semialdehyde => Succinate. Succinate semialdehyde + NAD+ + H2O <=> Succinate + NADH + H+ (R00713, EC 1.2.1.16). Catalysed by succinate-semialdehyde dehydrogenase / glutarate-semialdehyde dehydrogenase: CH64_2222.
Succinate semialdehyde => Succinate. Succinate semialdehyde + NADP+ + H2O <=> Succinate + NADPH + H+ (R00714, EC 1.2.1.16, 1.2.1.79). Catalysed by succinate-semialdehyde dehydrogenase / glutarate-semialdehyde dehydrogenase: CH64_2222.
Nicotinate D-ribonucleotide <=> Nicotinate. Nicotinate D-ribonucleotide + Diphosphate + ADP + Orthophosphate <=> Nicotinate + 5-Phospho-alpha-D-ribose 1-diphosphate + ATP + H2O + H+ (R01724, EC 6.3.4.21). Catalysed by nicotinate phosphoribosyltransferase: pncB (CH64_1008).
Nicotinate D-ribonucleotide => Nicotinate D-ribonucleoside. Nicotinate D-ribonucleotide + H2O <=> Nicotinate D-ribonucleoside + Orthophosphate (R03346, EC 3.1.3.5). Catalysed by 5'-nucleotidase: CH64_3744; 5'/3'-nucleotidase: surE (CH64_3386); 5'-nucleotidase / UDP-sugar diphosphatase: CH64_3631.
Nicotinate D-ribonucleoside <=> Nicotinate. Nicotinate D-ribonucleoside + Orthophosphate <=> Nicotinate + alpha-D-Ribose 1-phosphate + H+ (R02295, EC 2.4.2.1). Catalysed by purine-nucleoside phosphorylase: deoD (CH64_3201).
Deamino-NAD+ => Nicotinate D-ribonucleotide. Deamino-NAD+ + H2O <=> AMP + Nicotinate D-ribonucleotide (R03004, EC 3.6.1.22, 3.6.1.9). Catalysed by NAD+ diphosphatase: CH64_2893; nucleoside triphosphate diphosphatase: CH64_3362.
Nicotinamide => Nicotinate. Nicotinamide + H2O <=> Nicotinate + Ammonia (R01268, EC 3.5.1.19). Catalysed by nicotinamidase/pyrazinamidase: CH64_453.
NAD+ => Nicotinamide D-ribonucleotide. NAD+ + H2O <=> AMP + Nicotinamide D-ribonucleotide (R00103, EC 3.6.1.22, 3.6.1.9). Catalysed by NAD+ diphosphatase: CH64_2893; nucleoside triphosphate diphosphatase: CH64_3362.
Nicotinamide D-ribonucleotide <=> NAD+. ATP + Nicotinamide D-ribonucleotide <=> Diphosphate + NAD+ (R00137, EC 2.7.7.1, 2.7.7.18). Catalysed by nicotinate-nucleotide adenylyltransferase: nadD; HTH-type transcriptional regulator, transcriptional repressor of NAD biosynthesis genes: nadR.
NAD+ => NADP+. ATP + NAD+ <=> ADP + NADP+ (R00104, EC 2.7.1.23). Catalysed by NAD+ kinase: CH64_1526.
NAD+ <=> NADP+. NADPH + NAD+ <=> NADP+ + NADH (R00112, EC 1.6.1.1). Catalysed by NAD(P) transhydrogenase: CH64_2718.
NAD+ => Nicotinamide. NAD+ + Histone N6-acetyl-L-lysine + H2O <=> Nicotinamide + Histone-L-lysine + O-Acetyl-ADP-ribose + H+ (R10633, EC 2.3.1.286). Catalysed by NAD-dependent protein deacetylase/lipoamidase: CH64_908.
NAD+ => Nicotinamide. NAD+ + Protein N6-acetyl-L-lysine + H2O <=> Nicotinamide + Protein lysine + O-Acetyl-ADP-ribose + H+ (R10634, EC 2.3.1.286). Catalysed by NAD-dependent protein deacetylase/lipoamidase: CH64_908.
NAD+ <=> NADP+. NADPH + NAD+ + H+ <=> NADP+ + NADH + H+ (R13176, EC 7.1.1.1). Catalysed by proton-translocating NAD(P)+ transhydrogenase subunit alpha: pntA (CH64_623); proton-translocating NAD(P)+ transhydrogenase subunit beta: pntB (CH64_622).
Nicotinamide D-ribonucleotide => Nicotinate D-ribonucleotide. Nicotinamide D-ribonucleotide + H2O <=> Nicotinate D-ribonucleotide + Ammonia (R02322, EC 3.5.1.42). Catalysed by nicotinamide-nucleotide amidase: ygaD (CH64_3442).
Nicotinamide D-ribonucleotide => Nicotinamide-beta-riboside. Nicotinamide D-ribonucleotide + H2O <=> Nicotinamide-beta-riboside + Orthophosphate (R02323, EC 3.1.3.5). Catalysed by 5'-nucleotidase: CH64_3744; 5'/3'-nucleotidase: surE; 5'-nucleotidase / UDP-sugar diphosphatase: CH64_3631.
Nicotinamide-beta-riboside <=> Nicotinamide. Nicotinamide-beta-riboside + Orthophosphate <=> Nicotinamide + alpha-D-Ribose 1-phosphate (R02294, EC 2.4.2.1). Catalysed by purine-nucleoside phosphorylase: deoD.
Nicotinamide-beta-riboside => Nicotinamide D-ribonucleotide. ATP + Nicotinamide-beta-riboside <=> ADP + Nicotinamide D-ribonucleotide (R02324, EC 2.7.1.22). Catalysed by HTH-type transcriptional regulator, transcriptional repressor of NAD biosynthesis genes: nadR.

Modules complete in this genome
NAD biosynthesis, aspartate => quinolinate => NAD (M00115)
